Disease: 46,XY sex reversal 6
Species: Mus musculus
Database: Rat Genome Database disease ontology annotations
Description: A 46 XY sex reversal characterized by an XY karyotype, phenotypically female genitalia and failure to develop secondary sexual characteristics at puberty including menstruation that has material basis in heterozygous mutation in the MAP3K1 gene on chromosome 5q11.2.
Identifier: DOID:0111769
Synonyms: 46,XY GONADAL DYSGENESIS, PARTIAL OR COMPLETE, MAP3K1-RELATED; 46,XY sex reversal, type 6; MAP3K1-related 46,XY sex reversal, partial or complete; SRXY6
Parent terms: is a autosomal dominant disease; is a 46,XY complete gonadal dysgenesis
Evidence codes: ISO sequence orthology

Genes annotated directly (1):
- Map3k1 (mitogen-activated protein kinase kinase kinase 1): ISO from OMIM; ISO from ClinVar PMID:11242112
